beta-Alanine metabolism - Quercus suber (cork oak)
KEGG pathway qsu00410
Organism: Quercus suber (cork oak) (Eukaryotes > Plants > Eudicots > Beech family)
Genes are placed on KEGG's reference pathway by orthology. The organism may not use every step.
Class: Metabolism > Metabolism of other amino acids

Malonate semialdehyde pathway, propanoyl-CoA => acetyl-CoA (module M00013, partly present):
(1) Propanoyl-CoA <=> Propenoyl-CoA. Propanoyl-CoA + Oxygen <=> Propenoyl-CoA + Hydrogen peroxide (R12356, EC 1.3.3.6). Catalysed by acyl-CoA oxidase: 112005536, 111999820, 112017283.
(2) Propenoyl-CoA <=> 3-Hydroxypropionyl-CoA. 3-Hydroxypropionyl-CoA <=> Propenoyl-CoA + H2O (R03045, EC 4.2.1.17). Catalysed by enoyl-CoA hydratase: 112002213.
(3) 3-Hydroxypropionyl-CoA <=> 3-Hydroxypropanoate. 3-Hydroxypropanoate + CoA <=> 3-Hydroxypropionyl-CoA + H2O (R03158, EC 3.1.2.4). Catalysed by 3-hydroxyisobutyryl-CoA hydrolase: 112036274, 112011616, 112038733, 112038740, 111995803, 112008687, 112028214, 112018521.
(4) 3-Hydroxypropanoate <=> 3-Oxopropanoate. 3-Hydroxypropanoate + NAD+ <=> 3-Oxopropanoate + NADH + H+ (R01608, EC 1.1.1.59). Catalysed by 3-hydroxyisobutyrate/3-hydroxypropionate dehydrogenase: 112006083.
(5) 3-Oxopropanoate => Acetyl-CoA. 3-Oxopropanoate + CoA + NAD+ <=> Acetyl-CoA + CO2 + NADH + H+ (R00705, EC 1.2.1.18, 1.2.1.27). Catalysed by malonate-semialdehyde dehydrogenase (acetylating) / methylmalonate-semialdehyde dehydrogenase: 112015066, 112015070, 111997886. Alternatively: 3-Oxopropanoate + CoA + NADP+ <=> Acetyl-CoA + CO2 + NADPH + H+ (R00706, EC 1.2.1.18). Catalysed by malonate-semialdehyde dehydrogenase (acetylating) / methylmalonate-semialdehyde dehydrogenase: 112015066, 112015070, 111997886.

Further reactions:
beta-Alanine => Pantothenate. ATP + (R)-Pantoate + beta-Alanine <=> AMP + Diphosphate + Pantothenate (R02473, EC 6.3.2.1). Catalysed by pantoate--beta-alanine ligase: 111988139.
L-Aspartate => beta-Alanine. L-Aspartate <=> beta-Alanine + CO2 (R00489, EC 4.1.1.15). Catalysed by glutamate decarboxylase: 112026171, 112026173, 112038575, 112004421.
Malonyl-CoA => Acetyl-CoA. Malonyl-CoA <=> Acetyl-CoA + CO2 (R00233, EC 4.1.1.9). Catalysed by malonyl-CoA decarboxylase: 112020236.
5,6-Dihydrouracil <=> 3-Ureidopropionate. 5,6-Dihydrouracil + H2O <=> 3-Ureidopropionate (R02269, EC 3.5.2.2). Catalysed by dihydropyrimidinase: 112039556, 112023255.
3-Ureidopropionate <=> beta-Alanine. 3-Ureidopropionate + H2O <=> beta-Alanine + CO2 + Ammonia (R00905, EC 3.5.1.6). Catalysed by beta-ureidopropionase: 111990490, 112003154.
Spermine => Spermidine + 3-Aminopropanal. Spermine + Oxygen + H2O <=> Spermidine + 3-Aminopropanal + Hydrogen peroxide (R09076, EC 1.5.3.16, 1.5.3.17). Catalysed by spermine oxidase: 112025636; polyamine oxidase: 112028652; polyamine oxidase: 112039554, 112030214.
3-Aminopropanal => beta-Alanine. 3-Aminopropanal + NAD+ + H2O <=> beta-Alanine + NADH + H+ (R00904, EC 1.2.1.3). Catalysed by aldehyde dehydrogenase (NAD+): 112001970, 112020173, 112010329, 112010330, 112010331, 112010332, 111992689, 112015217, 112029378, 112035691, 112039267; aldehyde dehydrogenase family 7 member A1: 111996661.
Spermidine => 1,3-Diaminopropane + 4-Aminobutyraldehyde. Spermidine + Oxygen + H2O <=> 1,3-Diaminopropane + 4-Aminobutyraldehyde + Hydrogen peroxide (R01914, EC 1.5.3.14). Catalysed by polyamine oxidase: 112028652.
4-Aminobutyraldehyde => 4-Aminobutanoate. 4-Aminobutyraldehyde + NAD+ + H2O <=> 4-Aminobutanoate + NADH + H+ (R02549, EC 1.2.1.3). Catalysed by aldehyde dehydrogenase (NAD+): 112001970, 112020173, 112010329, 112010330, 112010331, 112010332, 111992689, 112015217, 112029378, 112035691, 112039267; aldehyde dehydrogenase family 7 member A1: 111996661.
1,3-Diaminopropane => 3-Aminopropanal. 1,3-Diaminopropane + Oxygen + H2O <=> 3-Aminopropanal + Ammonia + Hydrogen peroxide (R03139, EC 1.4.3.21). Catalysed by primary-amine oxidase: 112025247, 112010724, 112022372, 112020846, 112026714, 112035661, 112038115, 112038121, 136061310, 112038160, 136070400.
Spermidine => 3-Aminopropanal. Spermidine + Oxygen + H2O <=> Putrescine + 3-Aminopropanal + Hydrogen peroxide (R09077, EC 1.5.3.17). Catalysed by polyamine oxidase: 112039554, 112030214.

Compounds on the reference map, across all species:
Acetyl-CoA; L-Aspartate; Malonyl-CoA; beta-Alanine; Propanoyl-CoA; Uracil; L-Histidine; 3-Oxopropanoate; Spermidine; 4-Aminobutanoate; Malonate; Carnosine; 5,6-Dihydrouracil; 4-Aminobutyraldehyde; Spermine; Propynoate; Pantothenate; Propenoyl-CoA; 1,3-Diaminopropane; 3-Hydroxypropanoate; N-Acetyl-beta-alanine; beta-Alanyl-N(pi)-methyl-L-histidine; beta-Alanyl-CoA; 3-Ureidopropionate; D-4'-Phosphopantothenate; Quinolinate; beta-Alanyl-L-arginine; beta-Alanyl-L-lysine; 3-Aminopropanal; 3-Hydroxypropionyl-CoA; beta-Nitropropanoate; 3-Aminopropiononitrile

Modules complete in this genome:
Pyrimidine degradation, uracil => beta-alanine, thymine => 3-aminoisobutanoate (M00046)

Related pathways:
Fatty acid biosynthesis; Pyrimidine metabolism; Alanine, aspartate and glutamate metabolism; Arginine and proline metabolism; Cyanoamino acid metabolism; Propanoate metabolism; Pantothenate and CoA biosynthesis
